Membrane Metabolism in Fervidicella metallireducens AeB
Subsystem of EMBL GEMs Fervidicella metallireducens AeB, a genome-scale metabolic model of Fervidicella metallireducens AeB. It holds 9 reactions.
The model file names no subsystems; reactions are grouped by the subsystem or pathway that their identifiers have in BiGG, VMH, KEGG or MetaCyc, so a group may be only a fragment of its pathway.

- 3 H+ + (S)-Methylmalonyl-CoA + 2 NADPH + Arachidic acid → CO2 + CoA + H2O + 2 NADP+ + Methyl behenic acid in the cytosol. FASm220, no gene assigned.
- 3 H+ + (S)-Methylmalonyl-CoA + 2 NADPH + Methyl behenic acid → CO2 + CoA + H2O + 2 NADP+ + Dimethyl lignoceric acid in the cytosol. FASm240, no gene assigned.
- 3 H+ + (S)-Methylmalonyl-CoA + 2 NADPH + Dimethyl lignoceric acid → CO2 + CoA + H2O + 2 NADP+ + Tri-methyl hexacosanoate in the cytosol. FASm260, no gene assigned.
- 3 H+ + (S)-Methylmalonyl-CoA + 2 NADPH + Tri-methyl hexacosanoate → CO2 + CoA + H2O + 2 NADP+ + Tetra-methyl octacosanoate in the cytosol. FASm280, no gene assigned.
- 2 H+ + 2 Tetra-methyl octacosanoate + Phthiocerol A → 2 H2O + Phthiocerol dimycocerosate A (Mtb) in the cytosol. PDIMAS, no gene assigned.
- 14 H+ + 2 Malonyl-CoA + 2 (S)-Methylmalonyl-CoA + 10 NADPH + Eicosanoyl-ACP (n-C20:0) → 2 CO2 + 4 CoA + 5 H2O + 10 NADP+ + Phthiocerol precursor bound ACP in the cytosol. PREPTHS, no gene assigned.
- H2O + Phthiocerol precursor bound ACP → Acyl carrier protein + H+ + Phthiocerol precursor in the cytosol. PREPHACPH, no gene assigned.
- H+ + Phthiocerol precursor → CO2 + Phthiodolone in the cytosol. PHTHDLS, no gene assigned.
- S-Adenosyl-L-methionine + NADPH + Phthiodolone → S-Adenosyl-L-homocysteine + NADP+ + Phthiocerol A in the cytosol. PHTHS, no gene assigned.